One subsystem of EMBL GEMs Leifsonia rubra CMS 76R, a genome-scale metabolic model of Leifsonia rubra CMS 76R: 56 reactions and 72 genes.
The model file names no subsystems; reactions are grouped by the subsystem or pathway that their identifiers have in BiGG, VMH, KEGG or MetaCyc, so a group may be only a fragment of its pathway.

- H+ [extracellular space] + 2-Phosphoglycolate [extracellular space] <=> 2-Phosphoglycolate [cytosol] + H+ [cytosol]. 2 Phosphoglycolate transport inout via proton symport, no gene assigned.
- L Arabinitol [extracellular space] <=> L Arabinitol [cytosol]. L arabinitol transport via passive diffusion, no gene assigned.
- Adenosine [extracellular space] + H+ [extracellular space] => Adenosine [cytosol] + H+ [cytosol]. Adenosine transport in via proton symport, encoded by WP_021809747.1.
- ATP [cytosol] + H2O [cytosol] + L-Arabinose [extracellular space] => ADP [cytosol] + L-Arabinose [cytosol] + H+ [cytosol] + Phosphate [cytosol]. L-arabinose transport via ABC system (EC 3.6.3.17), encoded by WP_035898544.1.
- L-Asparagine [extracellular space] + H+ [extracellular space] <=> L-Asparagine [cytosol] + H+ [cytosol]. L asparagine reversible transport via proton symport, no gene assigned.
- R R 2 3 Butanediol [cytosol] <=> R R 2 3 Butanediol [extracellular space]. R R  butanediol transport, no gene assigned.
- ATP [cytosol] + Calcium [cytosol] + H2O [cytosol] => ADP [cytosol] + H+ [cytosol] + Phosphate [cytosol] + Calcium [extracellular space]. Calcium efflux  via ABC system (EC 3.6.3, 3.6.3.8), encoded by WP_021809182.1.
- ATP [cytosol] + Cadmium [cytosol] + H2O [cytosol] => ADP [cytosol] + H+ [cytosol] + Phosphate [cytosol] + Cadmium [extracellular space]. Cadmium transport out via ABC system (EC 3.6.3.46), encoded by WP_021808660.1 or WP_021808752.1.
- ATP [cytosol] + H2O [cytosol] + Choline [extracellular space] => ADP [cytosol] + Choline [cytosol] + H+ [cytosol] + Phosphate [cytosol]. Choline transport via ABC system, encoded by WP_021808975.1 and WP_021809071.1 and WP_051377077.1 and WP_084528152.1.
- H+ [cytosol] + 2 Chloride [extracellular space] <=> 2 Chloride [cytosol] + H+ [extracellular space]. Chloride transport via proton antiport (2:1) (periplasm), no gene assigned.
- ATP [cytosol] + H2O [cytosol] + L-Carnitine [extracellular space] => ADP [cytosol] + L-Carnitine [cytosol] + H+ [cytosol] + Phosphate [cytosol]. L-carnitine transport via ABC system, encoded by WP_021808975.1 and WP_021809071.1 and WP_051377077.1 and WP_084528152.1.
- Cytosine [extracellular space] + H+ [extracellular space] => Cytosine [cytosol] + H+ [cytosol]. Cytosine transport in via proton symport, encoded by WP_021808432.1 or WP_021809747.1.
- H+ [extracellular space] + Diacetyl [cytosol] => H+ [cytosol] + Diacetyl [extracellular space]. Diacetyl transport out via proton antiport, no gene assigned.
- Dihydroxyacetone [extracellular space] <=> Dihydroxyacetone [cytosol]. Dihydroxyacetone transport via facilitated diffusion, no gene assigned.
- ATP [cytosol] + H2O [cytosol] + Fe2+ [extracellular space] => ADP [cytosol] + Fe2+ [cytosol] + H+ [cytosol] + Phosphate [cytosol]. Iron (II) transport via ABC system, encoded by WP_021808949.1 or (WP_021808738.1 and WP_021809613.1 and WP_035897150.1).
- ATP [cytosol] + H2O [cytosol] + 2 Citrate [extracellular space] + Fe3+ [extracellular space] => ADP [cytosol] + 2 Citrate [cytosol] + Fe3+ [cytosol] + H+ [cytosol] + Phosphate [cytosol]. Iron  III  dicitrate transport via ABC system, encoded by WP_021808221.1 and WP_021808223.1 and WP_021808224.1.
- H+ [extracellular space] + Folate [extracellular space] <=> H+ [cytosol] + Folate [cytosol]. Folate transport via proton simport, no gene assigned.
- Phosphoenolpyruvate [cytosol] + D-Fructose [extracellular space] => D-Fructose 1-phosphate [cytosol] + Pyruvate [cytosol]. D-fructose transport via PEP:Pyr PTS, encoded by WP_021810504.1 or (WP_021810504.1 and WP_021810569.1) or (WP_021809553.1 and WP_021810504.1 and WP_021810569.1).
- D-Galactose [extracellular space] + H+ [extracellular space] => D-Galactose [cytosol] + H+ [cytosol]. D galactose transport in via proton symport, encoded by WP_035898607.1.
- ATP [cytosol] + H2O [cytosol] + D-Glucose [extracellular space] => ADP [cytosol] + D-Glucose [cytosol] + H+ [cytosol] + Phosphate [cytosol]. D-glucose transport via ABC system (EC 3.6.3.17), encoded by WP_021809563.1 and WP_035896598.1 and WP_035896663.1.
- ATP [cytosol] + H2O [cytosol] + L-Glutamine [extracellular space] => ADP [cytosol] + L-Glutamine [cytosol] + H+ [cytosol] + Phosphate [cytosol]. L-glutamine transport via ABC system (EC 3.6.3.21), encoded by WP_021809582.1 and WP_021809583.1 and WP_021809584.1 and WP_035897665.1.
- ATP [cytosol] + H2O [cytosol] + Glycine betaine [extracellular space] => ADP [cytosol] + Glycine betaine [cytosol] + H+ [cytosol] + Phosphate [cytosol]. Glycine betaine transport via ABC system, encoded by (WP_021808873.1 and WP_021808874.1 and WP_021808875.1) or (WP_021808975.1 and WP_021809071.1 and WP_051377077.1 and WP_084528152.1).
- Glycine betaine [extracellular space] + H+ [extracellular space] <=> Glycine betaine [cytosol] + H+ [cytosol]. Glycine betaine transport via proton symport, reversible, encoded by WP_021810088.1.
- ATP [cytosol] + H2O [cytosol] + Hexanesulfonate [extracellular space] => ADP [cytosol] + H+ [cytosol] + Phosphate [cytosol] + Hexanesulfonate [cytosol]. Hexanesulfonate transport via ABC system, no gene assigned.
- Hg2+ [extracellular space] <=> Hg2+ [cytosol]. Mercury transport, encoded by WP_021809143.1.
- H+ [extracellular space] + L-Histidine [extracellular space] <=> H+ [cytosol] + L-Histidine [cytosol]. L histidine reversible transport via proton symport, encoded by WP_021810248.1.
- H+ [extracellular space] + Inosine [extracellular space] => H+ [cytosol] + Inosine [cytosol]. Inosine transport in via proton symport, encoded by WP_021809747.1.
- L-Leucine [periplasm] + Sodium [periplasm] <=> L-Leucine [cytosol] + Sodium [cytosol]. L-leucine transport in via sodium symport, no gene assigned.
- L-Lysine [cytosol] + H+ [extracellular space] => H+ [cytosol] + L-Lysine [extracellular space]. L lysine transport out via proton antiport reversible, encoded by WP_021810094.1.
- ATP [cytosol] + H2O [cytosol] + Maltose [extracellular space] => ADP [cytosol] + H+ [cytosol] + Maltose [cytosol] + Phosphate [cytosol]. Maltose transport via ABC system (EC 3.6.3.19), encoded by WP_021809563.1 and WP_035896598.1 and WP_035896663.1.
- ATP [cytosol] + H2O [cytosol] + Maltoheptaose [extracellular space] => ADP [cytosol] + H+ [cytosol] + Maltoheptaose [cytosol] + Phosphate [cytosol]. MALTHPabc, encoded by WP_021809563.1 and WP_035896598.1 and WP_035896663.1.
- ATP [cytosol] + H2O [cytosol] + Mannotetraose [extracellular space] => ADP [cytosol] + H+ [cytosol] + Phosphate [cytosol] + Mannotetraose [cytosol]. Mannotetraose transport via ABC transporter, no gene assigned.
- ATP [cytosol] + H2O [cytosol] + L-Methionine [extracellular space] => ADP [cytosol] + H+ [cytosol] + L-Methionine [cytosol] + Phosphate [cytosol]. L-methionine transport via ABC system, encoded by WP_021808956.1 and WP_021808957.1 and WP_021808958.1.
- Magnesium [extracellular space] => Magnesium [cytosol]. Magnesium transport in/out via permease (no H+), encoded by WP_021810011.1.
- H+ [extracellular space] + Mn2+ [extracellular space] => H+ [cytosol] + Mn2+ [cytosol]. Manganese transport in via proton symport, no gene assigned.
- Potassium [cytosol] + Sodium [extracellular space] => Sodium [cytosol] + Potassium [extracellular space]. NAKtr, encoded by WP_021808959.1.
- Sodium [cytosol] + 2 H+ [extracellular space] => 2 H+ [cytosol] + Sodium [extracellular space]. Sodium proton antiporter (H:NA is 2), encoded by WP_084528184.1.
- Nitrite [cytosol] + Nitrate [extracellular space] => Nitrate [cytosol] + Nitrite [extracellular space]. Nitrate transport in via nitrite antiport, encoded by WP_084528060.1.
- H+ [periplasm] + Undecaprenyl diphosphate galactose-rhamnose-mannose-abequose-acetyl [cytosol] => H+ [cytosol] + Undecaprenyl diphosphate galactose-rhamnose-mannose-abequose-acetyl [periplasm]. O-antigen unit (O5) translocase, no gene assigned.
- Undecaprenyl diphosphate galactose-rhamnose-mannose-abequose-acetyl [periplasm] => Undecaprenyl diphosphate galactose-rhamnose-mannose-abequose-acetyl [extracellular space]. O-antigen unit (O5) translocase, no gene assigned.
- ATP [cytosol] + H2O [cytosol] + Phosphate [extracellular space] => ADP [cytosol] + H+ [cytosol] + 2 Phosphate [cytosol]. Phosphate transport via ABC system (EC 3.6.3.27), encoded by WP_021809527.1.
- ATP [cytosol] + H2O [cytosol] + L-Proline [extracellular space] => ADP [cytosol] + H+ [cytosol] + Phosphate [cytosol] + L-Proline [cytosol]. L-proline transport via ABC system, encoded by (WP_021808873.1 and WP_021808874.1 and WP_021808875.1) or (WP_021808975.1 and WP_021809071.1 and WP_051377077.1 and WP_084528152.1).
- ATP [cytosol] + H2O [cytosol] + Putrescine [extracellular space] => ADP [cytosol] + H+ [cytosol] + Phosphate [cytosol] + Putrescine [cytosol]. Putrescine transport via ABC system (EC 3.6.3.31), encoded by (WP_021808353.1 and WP_021808354.1 and WP_021808355.1 and WP_084528050.1) or (WP_021809523.1 and WP_021809946.1 and WP_021809956.1 and WP_035896636.1) or (WP_021809523.1 and WP_021809957.1 and WP_021809958.1 and WP_051377262.1) or (WP_021809956.1 and WP_021809957.1 and WP_021809958.1 and WP_084528252.1).
- H+ [extracellular space] + Raffinose [extracellular space] => H+ [cytosol] + Raffinose [cytosol]. Raffinose transport in via proton symport, no gene assigned.
- ATP [cytosol] + H2O [cytosol] + D-Ribose [extracellular space] => ADP [cytosol] + H+ [cytosol] + Phosphate [cytosol] + D-Ribose [cytosol]. D-ribose transport via ABC system (EC 3.6.3.17), encoded by WP_021809563.1 and WP_035896598.1 and WP_035896663.1.
- ATP [cytosol] + H2O [cytosol] + L-Serine [periplasm] => ADP [cytosol] + H+ [cytosol] + Phosphate [cytosol] + L-Serine [cytosol]. L-serine transport via ABC system (periplasm), encoded by WP_021809379.1 and WP_021809380.1 and WP_021809381.1 and WP_021809382.1 and WP_035897499.1.
- H+ [extracellular space] + Sulfate [extracellular space] => H+ [cytosol] + Sulfate [cytosol]. Sulfate transport in via proton symport, encoded by WP_035897926.1 or WP_035898029.1.
- ATP [cytosol] + H2O [cytosol] + Spermidine [extracellular space] => ADP [cytosol] + H+ [cytosol] + Phosphate [cytosol] + Spermidine [cytosol]. Spermidine transport via ABC system (EC 3.6.3.31), encoded by (WP_021808353.1 and WP_021808354.1 and WP_021808355.1 and WP_084528050.1) or (WP_021809523.1 and WP_021809946.1 and WP_021809956.1 and WP_035896636.1) or (WP_021809523.1 and WP_021809957.1 and WP_021809958.1 and WP_051377262.1) or (WP_021809956.1 and WP_021809957.1 and WP_021809958.1 and WP_084528252.1).
- ATP [cytosol] + H2O [cytosol] + Sucrose [periplasm] => ADP [cytosol] + H+ [cytosol] + Phosphate [cytosol] + Sucrose [cytosol]. Sucrose ABC transporter (periplasm), encoded by WP_021808233.1 and WP_021808234.1 and WP_021808235.1 and WP_021809563.1.
- ATP [cytosol] + H2O [cytosol] + Taurine [extracellular space] => ADP [cytosol] + H+ [cytosol] + Phosphate [cytosol] + Taurine [cytosol]. Taurine transport via ABC system (EC 3.6.3.36), no gene assigned.
- H+ [extracellular space] + L-Threonine [extracellular space] <=> H+ [cytosol] + L-Threonine [cytosol]. L threonine reversible transport via proton symport, encoded by WP_035898180.1.
- ATP [cytosol] + H2O [cytosol] + Trehalose [extracellular space] => ADP [cytosol] + H+ [cytosol] + Phosphate [cytosol] + Trehalose [cytosol]. Trehalose  transport via ABC system, encoded by WP_021809563.1 and WP_035896598.1 and WP_035896663.1.
- ATP [cytosol] + H2O [cytosol] + D-Xylose [extracellular space] => ADP [cytosol] + H+ [cytosol] + Phosphate [cytosol] + D-Xylose [cytosol]. D-xylose transport via ABC system, encoded by (WP_021809563.1 and WP_035896598.1 and WP_035896663.1) or (WP_021810078.1 and WP_021810079.1 and WP_021810080.1).
- ATP [cytosol] + H2O [cytosol] + Zinc [extracellular space] => ADP [cytosol] + H+ [cytosol] + Phosphate [cytosol] + Zinc [cytosol]. Zinc transport via ABC system (EC 3.6.3.5), no gene assigned.
- ATP [cytosol] + H2O [cytosol] + Cu2+ [extracellular space] => ADP [cytosol] + Cu2+ [cytosol] + H+ [cytosol] + Phosphate [cytosol]. Copper transport via ABC system (EC 3.6.3.4), encoded by WP_035897360.1.
- ATP [cytosol] + Cu2+ [cytosol] + H2O [cytosol] => ADP [cytosol] + H+ [cytosol] + Phosphate [cytosol] + Cu2+ [extracellular space]. Copper export via ATPase (EC 3.6.3.4), encoded by WP_021808692.1 or WP_021810394.1 or WP_035897360.1.

Subsystem: Transport